Organism: Rahnella sikkimica. Proteins placed by automatic annotation (unreviewed entries).

Sub-pathway: UDP-N-acetyl-alpha-D-glucosamine from N-acetyl-alpha-D-glucosamine 1-phosphate
Step 1 of 1: UDP-N-acetylglucosamine diphosphorylase (EC 2.7.7.23); glucosamine-1-phosphate N-acetyltransferase (EC 2.3.1.157). Genes: glmU (BV494_16770, A0A2L1UU66)
  N-acetyl-alpha-D-glucosamine 1-phosphate + UTP + H(+) = UDP-N-acetyl-alpha-D-glucosamine + diphosphate [RHEA:13509]
  alpha-D-glucosamine 1-phosphate + acetyl-CoA = N-acetyl-alpha-D-glucosamine 1-phosphate + CoA + H(+) [RHEA:13725]

Pathway: UDP-N-acetyl-alpha-D-glucosamine biosynthesis (nucleotide-sugar biosynthesis) in Rahnella sikkimica.
